# Protein modification > lipidation > glycophosphatidylinositol (GPI) anchor addition > GPI pre-assembly > phosphodiesterase (PIG-O)

Organism: Vaccinium macrocarpon
Source: MapMan bin assignment (PLAZA 5.0)

Genes assigned to this bin (2):
- vmacro00088
- vmacro00089

Identifier: 18.3.4.1.8
Parent bin: Protein modification > lipidation > glycophosphatidylinositol (GPI) anchor addition > GPI pre-assembly
